Pathway: Pentose and glucuronate interconversions - Clostridium gelidum
KEGG pathway cgel00040
Organism: Clostridium gelidum (Prokaryotes > Bacteria > Clostridia > Clostridium)
Derived from the reference map by orthology, which does not show that the pathway is active here.
Class: Metabolism > Carbohydrate metabolism

## Glucuronate degradation, glucuronate => pyruvate + glyceraldehyde-3P (module M00061, complete in this genome)
1) D-Glucuronate <=> D-Fructuronate (R01482, EC 5.3.1.12). Catalysed by glucuronate isomerase: uxaC (psyc5s11_21820).
2) D-Fructuronate <=> D-Mannonate. D-Mannonate + NAD+ <=> D-Fructuronate + NADH + H+ (R02454, EC 1.1.1.57). Catalysed by fructuronate reductase: psyc5s11_13860.
3) D-Mannonate <=> 2-Dehydro-3-deoxy-D-gluconate. D-Mannonate <=> 2-Dehydro-3-deoxy-D-gluconate + H2O (R05606, EC 4.2.1.8). Catalysed by mannonate dehydratase: uxuA (psyc5s11_13850); mannonate dehydratase: RspA (psyc5s11_22840).
4) 2-Dehydro-3-deoxy-D-gluconate <=> 2-Dehydro-3-deoxy-6-phospho-D-gluconate. ATP + 2-Dehydro-3-deoxy-D-gluconate <=> ADP + 2-Dehydro-3-deoxy-6-phospho-D-gluconate (R01541, EC 2.7.1.45). Catalysed by 2-dehydro-3-deoxygluconokinase: psyc5s11_06580, kdgK_1 (psyc5s11_21840), kdgK_2 (psyc5s11_51580).
5) 2-Dehydro-3-deoxy-6-phospho-D-gluconate <=> Pyruvate + D-Glyceraldehyde 3-phosphate. 2-Dehydro-3-deoxy-6-phospho-D-gluconate <=> D-Glyceraldehyde 3-phosphate + Pyruvate (R05605, EC 4.1.2.14). Catalysed by 2-dehydro-3-deoxyphosphogluconate aldolase / (4S)-4-hydroxy-2-oxoglutarate aldolase: psyc5s11_06590, kdgA_1 (psyc5s11_11960), kdgA_2 (psyc5s11_21830), kdgA_3 (psyc5s11_51630).

## Galacturonate degradation, bacteria, galacturonate => pyruvate + glyceraldehyde-3P (module M00631, complete in this genome)
1) D-Galacturonate <=> D-Tagaturonate (R01983, EC 5.3.1.12). Catalysed by glucuronate isomerase: uxaC.
2) D-Tagaturonate => D-Altronate. D-Altronate + NAD+ <=> D-Tagaturonate + NADH + H+ (R02555, EC 1.1.1.58). Catalysed by tagaturonate reductase: uxaB (psyc5s11_21790).
3) D-Altronate => 2-Dehydro-3-deoxy-D-gluconate. D-Altronate <=> 2-Dehydro-3-deoxy-D-gluconate + H2O (R01540, EC 4.2.1.7). Catalysed by altronate hydrolase: psyc5s11_21850.
4) 2-Dehydro-3-deoxy-D-gluconate <=> 2-Dehydro-3-deoxy-6-phospho-D-gluconate. Reaction R01541 (psyc5s11_06580, kdgK_1, kdgK_2), as in step 4 of module M00061.
5) 2-Dehydro-3-deoxy-6-phospho-D-gluconate <=> Pyruvate + D-Glyceraldehyde 3-phosphate. Reaction R05605 (psyc5s11_06590, kdgA_1, kdgA_2, kdgA_3), as in step 5 of module M00061.

## Further reactions
- D-Xylulose <=> D-Xylulose 5-phosphate. ATP + D-Xylulose <=> ADP + D-Xylulose 5-phosphate (R01639, EC 2.7.1.17). Catalysed by xylulokinase: xylB_1 (psyc5s11_39930).
- D-Glucose 1-phosphate => UDP-glucose. UTP + D-Glucose 1-phosphate <=> Diphosphate + UDP-glucose (R00289, EC 2.7.7.9). Catalysed by UTP--glucose-1-phosphate uridylyltransferase: gtaB (psyc5s11_49900).
- 5-Dehydro-4-deoxy-D-glucuronate <=> (4S)-4,6-Dihydroxy-2,5-dioxohexanoate (R04383, EC 5.3.1.17). Catalysed by 4-deoxy-L-threo-5-hexosulose-uronate ketol-isomerase: kduI2 (psyc5s11_28360).
- 2-Dehydro-3-deoxy-D-gluconate <=> (4S)-4,6-Dihydroxy-2,5-dioxohexanoate. 2-Dehydro-3-deoxy-D-gluconate + NAD+ <=> (4S)-4,6-Dihydroxy-2,5-dioxohexanoate + NADH + H+ (R01542, EC 1.1.1.127). Catalysed by 2-dehydro-3-deoxy-D-gluconate 5-dehydrogenase: kduD (psyc5s11_28350).
- D-Ribulose 5-phosphate <=> D-Xylulose 5-phosphate (R01529, EC 5.1.3.1). Catalysed by ribulose-phosphate 3-epimerase: psyc5s11_41450.
- L-Arabinose <=> L-Ribulose (R01761, EC 5.3.1.4). Catalysed by L-arabinose isomerase: araA (psyc5s11_48620).
- L-Ribulose 5-phosphate <=> L-Xylulose 5-phosphate (R03244, EC 5.1.3.22). Catalysed by L-ribulose-5-phosphate 3-epimerase: psyc5s11_03720.
- L-Ribulose 5-phosphate <=> D-Xylulose 5-phosphate (R05850, EC 5.1.3.4). Catalysed by L-ribulose-5-phosphate 4-epimerase: araD (psyc5s11_03710), ulaF (psyc5s11_48600).

## Modules complete in this genome
- Glucuronate degradation, glucuronate => pyruvate + glyceraldehyde-3P (M00061)
- Galacturonate degradation, bacteria, galacturonate => pyruvate + glyceraldehyde-3P (M00631)
